L-isoleucine biosynthesis in Geodermatophilus ruber

Class: Amino-acid biosynthesis. Proteins placed by automatic annotation (unreviewed entries).

Sub-pathway: 2-oxobutanoate from pyruvate
Step 1 of 3: (R)-citramalate synthase (EC 2.3.3.21). Genes: SAMN04488085_11232 (A0A1I4I431)
  pyruvate + acetyl-CoA + H2O = (3R)-citramalate + CoA + H(+) [RHEA:19045]

Sub-pathway: L-isoleucine from 2-oxobutanoate
Step 1 of 4: acetolactate synthase (EC 2.2.1.6). Genes: SAMN04488085_11282 (A0A1I4I767), SAMN04488085_11281 (A0A1I4I7H9)
  2 pyruvate + H(+) = (2S)-2-acetolactate + CO2 [RHEA:25249]
Step 2 of 4: ketol-acid reductoisomerase (NADP(+)) (EC 1.1.1.86); ketol-acid reductoisomerase [NAD(P)(+)] (EC 1.1.1.383). Genes: ilvC (SAMN04488085_11280, A0A1I4I8Y7)
  (2R)-2,3-dihydroxy-3-methylbutanoate + NADP(+) = (2S)-2-acetolactate + NADPH + H(+) [RHEA:22068]
  (2R,3R)-2,3-dihydroxy-3-methylpentanoate + NADP(+) = (S)-2-ethyl-2-hydroxy-3-oxobutanoate + NADPH + H(+) [RHEA:13493]
Step 3 of 4: dihydroxy-acid dehydratase (EC 4.2.1.9). Genes: ilvD (SAMN04488085_11285, A0A1I4I7G5)
  (2R)-2,3-dihydroxy-3-methylbutanoate = 3-methyl-2-oxobutanoate + H2O [RHEA:24809]
  (2R,3R)-2,3-dihydroxy-3-methylpentanoate = (S)-3-methyl-2-oxopentanoate + H2O [RHEA:27694]
Step 4 of 4: branched-chain-amino-acid transaminase (EC 2.6.1.42). Genes: SAMN04488085_11984 (A0A1I4L0T6)
  L-valine + 2-oxoglutarate = 3-methyl-2-oxobutanoate + L-glutamate [RHEA:24813]
  L-isoleucine + 2-oxoglutarate = (S)-3-methyl-2-oxopentanoate + L-glutamate [RHEA:24801]
  L-leucine + 2-oxoglutarate = 4-methyl-2-oxopentanoate + L-glutamate [RHEA:18321]

Not placed at a step:
Other members. Genes: SAMN04488085_10824 (A0A1I4FZ03)
